Clusters of the STRING functional association network
Organism: Microtetraspora glauca

Helix_turn_helix gluconate operon transcriptional repressor: GCA_001570385_00685; GCA_001570385_01295; GCA_001570385_01424; GCA_001570385_01425; GCA_001570385_01486; GCA_001570385_01791; GCA_001570385_01797; GCA_001570385_02132; GCA_001570385_02856; GCA_001570385_03510; GCA_001570385_04118; GCA_001570385_04719; GCA_001570385_04721; GCA_001570385_04722; GCA_001570385_04751; GCA_001570385_04752; GCA_001570385_04753; GCA_001570385_04770; GCA_001570385_04849; GCA_001570385_05465; GCA_001570385_05633; GCA_001570385_06335; GCA_001570385_07898; GCA_001570385_08176; GCA_001570385_08206; GCA_001570385_08433; GCA_001570385_08555
Helix_turn_helix gluconate operon transcriptional repressor: GCA_001570385_00685; GCA_001570385_01295; GCA_001570385_01486; GCA_001570385_01791; GCA_001570385_01797; GCA_001570385_02132; GCA_001570385_02856; GCA_001570385_03510; GCA_001570385_04118; GCA_001570385_04719; GCA_001570385_04721; GCA_001570385_04722; GCA_001570385_04770; GCA_001570385_04849; GCA_001570385_05465; GCA_001570385_05633; GCA_001570385_06335; GCA_001570385_07898; GCA_001570385_08176; GCA_001570385_08206; GCA_001570385_08433; GCA_001570385_08555
Mixed, incl. The UbiC transcription regulator-associated (UTRA) domain is a conserved ligand-binding domain that has a similar fold to PUBMED:12757941. It is believed to modulate activity of bacterial transcription factors in response to binding small molecules., and UTRA domain: GCA_001570385_02132; GCA_001570385_02856; GCA_001570385_04118; GCA_001570385_04719; GCA_001570385_04721; GCA_001570385_04722; GCA_001570385_05633; GCA_001570385_06335; GCA_001570385_07898; GCA_001570385_08176; GCA_001570385_08433; GCA_001570385_08555
The UbiC transcription regulator-associated (UTRA) domain is a conserved ligand-binding domain that has a similar fold to PUBMED:12757941. It is believed to modulate activity of bacterial transcription factors in response to binding small molecules., and Helix_turn_helix gluconate operon transcriptional repressor: GCA_001570385_02856; GCA_001570385_04719; GCA_001570385_04721; GCA_001570385_04722; GCA_001570385_07898
UTRA domain, and The UbiC transcription regulator-associated (UTRA) domain is a conserved ligand-binding domain that has a similar fold to PUBMED:12757941. It is believed to modulate activity of bacterial transcription factors in response to binding small molecules.: GCA_001570385_00685; GCA_001570385_01295; GCA_001570385_01486; GCA_001570385_01797; GCA_001570385_03510; GCA_001570385_08206
This entry represents the C-terminal ligand binding domain of many members of the GntR family. This domain probably binds to a range of effector molecules that regulate the transcription of genes through the action of the N-terminal DNA-binding ...: GCA_001570385_00256; GCA_001570385_00285; GCA_001570385_00286; GCA_001570385_02055; GCA_001570385_02056; GCA_001570385_02789; GCA_001570385_03246; GCA_001570385_03710; GCA_001570385_04791; GCA_001570385_04867; GCA_001570385_05290; GCA_001570385_05657; GCA_001570385_05664; GCA_001570385_05999; GCA_001570385_07631; GCA_001570385_08081; GCA_001570385_08295; GCA_001570385_08423
This entry represents the C-terminal ligand binding domain of many members of the GntR family. This domain probably binds to a range of effector molecules that regulate the transcription of genes through the action of the N-terminal DNA-binding ...: GCA_001570385_00256; GCA_001570385_02789; GCA_001570385_03246; GCA_001570385_04791; GCA_001570385_04867; GCA_001570385_05290; GCA_001570385_05657; GCA_001570385_05999; GCA_001570385_07631; GCA_001570385_08081; GCA_001570385_08295; GCA_001570385_08423
This entry represents the C-terminal ligand binding domain of many members of the GntR family. This domain probably binds to a range of effector molecules that regulate the transcription of genes through the action of the N-terminal DNA-binding ...: GCA_001570385_03246; GCA_001570385_04867; GCA_001570385_05290; GCA_001570385_05657; GCA_001570385_07631; GCA_001570385_08295; GCA_001570385_08423
Mostly uncharacterized, incl. Branched-chain amino acid catabolism, and Amidohydrolase: GCA_001570385_00398; GCA_001570385_00402; GCA_001570385_00403; GCA_001570385_00409; GCA_001570385_00410; GCA_001570385_00411; GCA_001570385_00412; GCA_001570385_00413; GCA_001570385_00415; GCA_001570385_00416; GCA_001570385_00417; GCA_001570385_00418; GCA_001570385_00420; GCA_001570385_00421; GCA_001570385_00423; GCA_001570385_00425; GCA_001570385_00426; GCA_001570385_00427; GCA_001570385_00438; GCA_001570385_00439; GCA_001570385_00440; GCA_001570385_03735; GCA_001570385_03850; GCA_001570385_03851; GCA_001570385_03868; GCA_001570385_03869; GCA_001570385_03870; GCA_001570385_03871
Mixed, incl. Branched-chain amino acid catabolism, and Amidohydrolase: GCA_001570385_00398; GCA_001570385_00409; GCA_001570385_00410; GCA_001570385_00411; GCA_001570385_00412; GCA_001570385_00413; GCA_001570385_00415; GCA_001570385_00416; GCA_001570385_00417; GCA_001570385_00418; GCA_001570385_00420; GCA_001570385_00421; GCA_001570385_00423; GCA_001570385_00425; GCA_001570385_00426; GCA_001570385_00427; GCA_001570385_00438; GCA_001570385_00439; GCA_001570385_00440; GCA_001570385_03735
Mixed, incl. Barstar (barnase inhibitor), and EamA-like transporter family: GCA_001570385_01585; GCA_001570385_01586; GCA_001570385_01587; GCA_001570385_01588; GCA_001570385_01589
Mixed, incl. The UbiC transcription regulator-associated (UTRA) domain is a conserved ligand-binding domain that has a similar fold to PUBMED:12757941. It is believed to modulate activity of bacterial transcription factors in response to binding small molecules., and N-acetyltransferase activity: GCA_001570385_05369; GCA_001570385_05370; GCA_001570385_05371; GCA_001570385_05372; GCA_001570385_05373
Mixed, incl. Branched-chain amino acid catabolism, and Amidohydrolase: GCA_001570385_00398; GCA_001570385_00411; GCA_001570385_00412; GCA_001570385_00413; GCA_001570385_00415; GCA_001570385_00416; GCA_001570385_00417; GCA_001570385_00418; GCA_001570385_00420; GCA_001570385_00421; GCA_001570385_00423; GCA_001570385_00438; GCA_001570385_00439; GCA_001570385_00440; GCA_001570385_03735
Mostly uncharacterized, incl. Polyamine catabolic process, and Fluorobenzoate degradation: GCA_001570385_00050; GCA_001570385_00055; GCA_001570385_00056; GCA_001570385_00058; GCA_001570385_00060; GCA_001570385_00064; GCA_001570385_00065; GCA_001570385_00066; GCA_001570385_00067; GCA_001570385_00068; GCA_001570385_00292; GCA_001570385_00293; GCA_001570385_00295; GCA_001570385_00296; GCA_001570385_00297; GCA_001570385_08229; GCA_001570385_08409; GCA_001570385_08410; GCA_001570385_08412; GCA_001570385_08413; GCA_001570385_08414; GCA_001570385_08415; GCA_001570385_08417; GCA_001570385_08418; GCA_001570385_08419; GCA_001570385_08420; GCA_001570385_08421; GCA_001570385_08422
Mostly uncharacterized, incl. Polyamine catabolic process, and NAD-binding of NADP-dependent 3-hydroxyisobutyrate dehydrogenase: GCA_001570385_00292; GCA_001570385_00293; GCA_001570385_00295; GCA_001570385_00296; GCA_001570385_00297; GCA_001570385_08409; GCA_001570385_08410; GCA_001570385_08412; GCA_001570385_08413; GCA_001570385_08414; GCA_001570385_08415; GCA_001570385_08417; GCA_001570385_08418; GCA_001570385_08419; GCA_001570385_08420; GCA_001570385_08421; GCA_001570385_08422
Mixed, incl. Polyamine catabolic process, and Ligand-gated channel activity: GCA_001570385_08409; GCA_001570385_08410; GCA_001570385_08412; GCA_001570385_08413; GCA_001570385_08414; GCA_001570385_08415; GCA_001570385_08417; GCA_001570385_08418; GCA_001570385_08419; GCA_001570385_08420; GCA_001570385_08421; GCA_001570385_08422
Mixed, incl. Polyamine catabolic process, and Ligand-gated channel activity: GCA_001570385_08417; GCA_001570385_08418; GCA_001570385_08419; GCA_001570385_08420; GCA_001570385_08421; GCA_001570385_08422
Mixed, incl. 4Fe-4S single cluster domain of Ferredoxin I, and DUF35 OB-fold domain, acyl-CoA-associated: GCA_001570385_00398; GCA_001570385_00411; GCA_001570385_00412; GCA_001570385_00413; GCA_001570385_00420; GCA_001570385_00421; GCA_001570385_00423
Mixed, incl. NAD-binding of NADP-dependent 3-hydroxyisobutyrate dehydrogenase, and Amino acid permease: GCA_001570385_00292; GCA_001570385_00293; GCA_001570385_00295; GCA_001570385_00296; GCA_001570385_00297
Mixed, incl. Taxis, and Thioredoxin: GCA_001570385_00055; GCA_001570385_00056; GCA_001570385_00058; GCA_001570385_00060; GCA_001570385_00064; GCA_001570385_00065; GCA_001570385_00066; GCA_001570385_00067; GCA_001570385_00068; GCA_001570385_08229
Mixed, incl. Thioredoxin, and VIT family: GCA_001570385_00064; GCA_001570385_00065; GCA_001570385_00066; GCA_001570385_00067; GCA_001570385_00068
Mixed, incl. Taxis, and RDD family: GCA_001570385_00055; GCA_001570385_00056; GCA_001570385_00058; GCA_001570385_00060; GCA_001570385_08229
Mixed, incl. Helix_turn_helix ASNC type, and Protein of unknown function (DUF418): GCA_001570385_00644; GCA_001570385_03082; GCA_001570385_03084; GCA_001570385_03085; GCA_001570385_03371; GCA_001570385_03372; GCA_001570385_03393; GCA_001570385_03395; GCA_001570385_03396; GCA_001570385_04534; GCA_001570385_04535; GCA_001570385_04536; GCA_001570385_04831; GCA_001570385_04954; GCA_001570385_05389; GCA_001570385_06742; GCA_001570385_06868; GCA_001570385_07418; GCA_001570385_07419; GCA_001570385_07458; GCA_001570385_07699; GCA_001570385_07700; GCA_001570385_07702; GCA_001570385_07703; GCA_001570385_07704; GCA_001570385_07705; GCA_001570385_07831; GCA_001570385_07832; GCA_001570385_08028; GCA_001570385_08309; GCA_001570385_08310
Helix_turn_helix ASNC type, and Protein of unknown function (DUF2000): GCA_001570385_00644; GCA_001570385_03371; GCA_001570385_03372; GCA_001570385_03396; GCA_001570385_04831; GCA_001570385_04954; GCA_001570385_05389; GCA_001570385_06742; GCA_001570385_06868; GCA_001570385_07418; GCA_001570385_07419; GCA_001570385_07458; GCA_001570385_07699; GCA_001570385_07700; GCA_001570385_07702; GCA_001570385_07703; GCA_001570385_07704; GCA_001570385_07705; GCA_001570385_07831; GCA_001570385_07832; GCA_001570385_08028; GCA_001570385_08309; GCA_001570385_08310
Helix_turn_helix ASNC type, and Protein of unknown function (DUF2000): GCA_001570385_00644; GCA_001570385_03371; GCA_001570385_03372; GCA_001570385_03396; GCA_001570385_04831; GCA_001570385_04954; GCA_001570385_05389; GCA_001570385_06742; GCA_001570385_06868; GCA_001570385_07418; GCA_001570385_07419; GCA_001570385_07458; GCA_001570385_07831; GCA_001570385_07832; GCA_001570385_08028; GCA_001570385_08309; GCA_001570385_08310
Helix_turn_helix ASNC type: GCA_001570385_00644; GCA_001570385_03396; GCA_001570385_04831; GCA_001570385_04954; GCA_001570385_05389; GCA_001570385_06742; GCA_001570385_06868; GCA_001570385_07418; GCA_001570385_07419; GCA_001570385_07831; GCA_001570385_07832; GCA_001570385_08028
Helix_turn_helix ASNC type: GCA_001570385_00644; GCA_001570385_03396; GCA_001570385_04831; GCA_001570385_04954; GCA_001570385_06868; GCA_001570385_07419
Mixed, incl. glutamate-1-semialdehyde 2,1-aminomutase activity, and Amino acid permease: GCA_001570385_07699; GCA_001570385_07700; GCA_001570385_07702; GCA_001570385_07703; GCA_001570385_07704; GCA_001570385_07705
Mixed, incl. Protein of unknown function (DUF418), and Carbon-nitrogen hydrolase: GCA_001570385_03082; GCA_001570385_03084; GCA_001570385_03085; GCA_001570385_04534; GCA_001570385_04535; GCA_001570385_04536
Mostly uncharacterized, incl. Domain of unknown function (DUF202), and Sister chromatid cohesion: GCA_001570385_00131; GCA_001570385_00132; GCA_001570385_00744; GCA_001570385_01382; GCA_001570385_01383; GCA_001570385_01384; GCA_001570385_02249; GCA_001570385_02706; GCA_001570385_02978; GCA_001570385_02979; GCA_001570385_03108; GCA_001570385_03109; GCA_001570385_03110; GCA_001570385_03111; GCA_001570385_03556; GCA_001570385_04162; GCA_001570385_04196; GCA_001570385_05250; GCA_001570385_05251; GCA_001570385_05252; GCA_001570385_05374; GCA_001570385_05375; GCA_001570385_05376; GCA_001570385_05377; GCA_001570385_06481; GCA_001570385_06482; GCA_001570385_06484; GCA_001570385_06485; GCA_001570385_06486
Mostly uncharacterized, incl. Base-excision repair, and PaaX-like protein: GCA_001570385_00744; GCA_001570385_02249; GCA_001570385_02706; GCA_001570385_02978; GCA_001570385_02979; GCA_001570385_03556; GCA_001570385_04196; GCA_001570385_05374; GCA_001570385_05375; GCA_001570385_05376; GCA_001570385_05377; GCA_001570385_06481; GCA_001570385_06482; GCA_001570385_06484; GCA_001570385_06485; GCA_001570385_06486
Mixed, incl. Heme catabolic process, and Von Willebrand factor (vWF) type A domain: GCA_001570385_02706; GCA_001570385_03556; GCA_001570385_05374; GCA_001570385_05375; GCA_001570385_05376; GCA_001570385_05377
Mixed, incl. PaaX-like protein, and Methyladenine glycosylase: GCA_001570385_06481; GCA_001570385_06482; GCA_001570385_06484; GCA_001570385_06485; GCA_001570385_06486
Mixed, incl. Domain of unknown function (DUF202), and Sister chromatid cohesion: GCA_001570385_00131; GCA_001570385_00132; GCA_001570385_01382; GCA_001570385_01383; GCA_001570385_01384; GCA_001570385_03108; GCA_001570385_03109; GCA_001570385_03110; GCA_001570385_03111; GCA_001570385_04162
Domain of unknown function (DUF202), and Sodium: GCA_001570385_03108; GCA_001570385_03109; GCA_001570385_03110; GCA_001570385_03111; GCA_001570385_04162
Mostly uncharacterized, incl. Sodium:solute symporter family, and Domain of unknown function (DUF305): GCA_001570385_02052; GCA_001570385_02053; GCA_001570385_02198; GCA_001570385_02200; GCA_001570385_02320; GCA_001570385_02563; GCA_001570385_03445; GCA_001570385_03446; GCA_001570385_03447; GCA_001570385_03785; GCA_001570385_03786; GCA_001570385_03787; GCA_001570385_03945; GCA_001570385_04040; GCA_001570385_04041; GCA_001570385_04042; GCA_001570385_04044; GCA_001570385_04045; GCA_001570385_04046; GCA_001570385_04047; GCA_001570385_04048; GCA_001570385_04049; GCA_001570385_04050; GCA_001570385_04139; GCA_001570385_04189; GCA_001570385_04190; GCA_001570385_04906; GCA_001570385_04907; GCA_001570385_04908; GCA_001570385_04909; GCA_001570385_04910; GCA_001570385_04911; GCA_001570385_04912; GCA_001570385_05297; GCA_001570385_05298; GCA_001570385_05299; GCA_001570385_05530; GCA_001570385_05595; GCA_001570385_06110; GCA_001570385_06111; GCA_001570385_06670; GCA_001570385_06671; GCA_001570385_06805; GCA_001570385_06806; GCA_001570385_06807; GCA_001570385_06808; GCA_001570385_06809; GCA_001570385_06810; GCA_001570385_06811; GCA_001570385_06812
